# Planococcus sp. 11815

Carbohydrate-active enzymes of this genome, by CAZy family (locus or protein name [GenBank protein]).
Taxonomy ID: 2939413
Lineage: cellular organisms; Bacteria; Bacillati; Bacillota; Bacilli; Caryophanales; Caryophanaceae; Planococcus; unclassified Planococcus (in: firmicutes)
Glycoside Hydrolases (GH) in 17 proteins; GlycosylTransferases (GT) in 27 proteins; Carbohydrate Esterases (CE) in 3 proteins; Carbohydrate-Binding Modules (CBM) in 8 proteins

GH13 (6): M1Q06_04715 [XWW51054.1]; M1Q06_04685 [XWW51048.1]; M1Q06_11245 [XWW49179.1]; M1Q06_16740 [XWW51916.1]; M1Q06_04730 [XWW51057.1]; M1Q06_01805 (GlgB) [XWW50515.1]
GH16 (1): M1Q06_12250 [XWW49369.1]
GH32 (1): M1Q06_12850 [XWW51834.1]
GH35 (1): M1Q06_03795 [XWW50883.1]
GH36 (1): M1Q06_03790 [XWW50882.1]
GH42 (2): M1Q06_03860 [XWW51751.1]; M1Q06_03800 [XWW50884.1]
GH73 (2): M1Q06_01120 [XWW50384.1]; M1Q06_16885 [XWW51877.1]
GH126 (2): M1Q06_11895 [XWW49303.1]; M1Q06_11910 [XWW49306.1]
GHnc (1): M1Q06_08765 [XWW48710.1]
GT1 (1): M1Q06_03595 [XWW50844.1]
GT2 (8): M1Q06_11915 [XWW49307.1]; M1Q06_14685 [XWW49837.1]; M1Q06_14305 [XWW49765.1]; M1Q06_16455 (PgaC) [XWW51869.1]; M1Q06_02345 [XWW50619.1]; M1Q06_12510 [XWW49419.1]; M1Q06_15560 [XWW49997.1]; M1Q06_12270 [XWW49373.1]
GT4 (9): M1Q06_12550 [XWW49427.1]; M1Q06_13090 [XWW49530.1]; M1Q06_03590 [XWW50843.1]; M1Q06_12525 [XWW49422.1]; M1Q06_09505 (BshA) [XWW48849.1]; M1Q06_12040 [XWW49331.1]; M1Q06_02785 [XWW50699.1]; M1Q06_12030 [XWW49329.1]; M1Q06_12520 [XWW49421.1]
GT5 (1): M1Q06_01820 (GlgA) [XWW50517.1]
GT26 (1): M1Q06_13095 [XWW49531.1]
GT28 (1): M1Q06_09185 [XWW48789.1]
GT35 (1): M1Q06_01825 (GlgP) [XWW50518.1]
GT51 (2): M1Q06_09440 [XWW48837.1]; M1Q06_06660 [XWW51371.1]
GT119 (2): M1Q06_02845 [XWW50711.1]; M1Q06_10715 [XWW49076.1]
GTnc (1): M1Q06_12610 [XWW49439.1]
CE4 (1): M1Q06_16465 [XWW50165.1]
CE4+CBM50+CBM50+CBM50 (1): M1Q06_11885 [XWW49301.1]
CE9 (1): M1Q06_12490 (NagA) [XWW49415.1]
CBM50 (3): M1Q06_14720 [XWW49842.1]; M1Q06_09695 [XWW48883.1]; M1Q06_09885 [XWW48921.1]
CBM50+CBM50 (2): M1Q06_11565 [XWW49240.1]; M1Q06_02095 [XWW50570.1]
CBM50+CBM50+CBM50 (1): M1Q06_01680 [XWW50492.1]
CBM61 (1): M1Q06_03870 [XWW51752.1]